LPS O-antigen biosynthesis in Kluyvera georgiana ATCC 51603

Class: Bacterial outer membrane biogenesis. Proteins placed by automatic annotation (unreviewed entries).

Member: UDP-N-acetylglucosamine--undecaprenyl-phosphate N-acetylglucosaminephosphotransferase (EC 2.7.8.33). Genes: wecA (M989_02845, A0A1B7JUY8)
  di-trans,octa-cis-undecaprenyl phosphate + UDP-N-acetyl-alpha-D-glucosamine = N-acetyl-alpha-D-glucosaminyl-di-trans,octa-cis-undecaprenyl diphosphate + UMP [RHEA:28090]
